9785 (GEMsforTrophicLevels): Vitamin D metabolism
Organism: Loxodonta africana
34 reactions and 9 genes.

- H+ + NADPH + O2 + vitamin D3 -> calcidiol + H2O + NADP+ in the mitochondria. HMR_2117 (EC 1.14.13.-), encoded by LOC100662261. PMID 7937829.
- 23s,25-dihydroxyvitamin D3 + H2O + NADP+ <-> calcidiol + H+ + NADPH + O2 in the mitochondria. HMR_2130 (EC 1.14.13.-), encoded by ENSLAFG00000017583 or COQ6. PMID 11012668.
- calcidiol + H+ + NADPH + O2 -> (24R)-24,25-dihydroxycalciol + H2O + NADP+ in the mitochondria. HMR_2138 (EC 1.14.13.126), encoded by LOC100663262. PMID 12466393, 12485911.
- (24R)-24,25-dihydroxycalciol + H+ + NADH + O2 -> calcitetrol + H2O + NAD+ in the mitochondria. HMR_2140 (EC 1.14.13.126), encoded by LOC100663262.
- calcitetrol + H+ + NADPH + O2 -> 24-oxo-1alpha,25-dihydroxyvitamin D3 + 2 H2O + NADP+ in the mitochondria. HMR_2143 (EC 1.14.13.-), encoded by ENSLAFG00000017583 or COQ6.
- 24-oxo-1alpha,25-dihydroxyvitamin D3 + H+ + NADPH + O2 -> 24-oxo-1alpha,23,25-trihydroxyvitamin D3 + H2O + NADP+ in the mitochondria. HMR_2145 (EC 1.14.13.-), encoded by ENSLAFG00000017583 or COQ6. PMID 11012668.
- (24R)-24,25-dihydroxycalciol + H+ + NADPH + O2 -> calcitetrol + H2O + NADP+ in the mitochondria. HMR_8006, no gene assigned.
- (24R)-24,25-dihydroxycalciol + H+ + NADH + O2 -> 23S,25,26-trihydroxyvitamin D3 + H2O + NAD+ in the mitochondria. RE1309 (EC 3.4.24.16), encoded by LOC100663262. PMID 11012668.
- 23S,25,26-trihydroxyvitamin D3 + O2 -> 25-hydroxyvitamin D3-26,23-lactol + H2O2 in the mitochondria. HMR_2134 (EC 1.14.13.-), encoded by ENSLAFG00000017583 or COQ6. PMID 11012668.
- 25-hydroxyvitamin D3-26,23-lactol + O2 -> 25-hydroxyvitamin D3-26,23-lactone + H2O2 in the mitochondria. HMR_2136 (EC 1.14.13.-), encoded by ENSLAFG00000017583 or COQ6. PMID 11012668.
- calcidiol + H+ + NADPH + O2 -> calcitriol + H2O + NADP+ in the mitochondria. HMR_8008, encoded by LOC100657886 and CUBN and LRP2 and GC.
- 23s,25-dihydroxyvitamin D3 + H+ + NADH + O2 -> 23S,25,26-trihydroxyvitamin D3 + H2O + NAD+ in the mitochondria. HMR_2132 (EC 1.14.13.-), encoded by ENSLAFG00000017583 or COQ6. PMID 11012668.
- H+ + NADPH + O2 + vitamin D2 -> 25-hydroxyvitamin D2 + H2O + NADP+ in the mitochondria. HMR_7996 (EC 1.14.13.15), encoded by LOC100662261.
- 25-hydroxyvitamin D2 + H+ + NADPH + O2 -> 24R,25-dihyoxyvitamin D2 + H2O + NADP+ in the mitochondria. HMR_7999 (EC 1.14.13.126), encoded by LOC100663262.
- 24R,25-dihyoxyvitamin D2 + H+ + NADPH + O2 -> 1-alpha,24R,25-trihydroxyvitamin D2 + H2O + NADP+ in the mitochondria. HMR_8003, no gene assigned.
- 25-hydroxyvitamin D2 + H+ + NADPH + O2 -> 1-alpha,25-dihydroxyvitamin D2 + H2O + NADP+ in the mitochondria. HMR_8004, encoded by LOC100657886 and CUBN and LRP2 and GC.
- 1-alpha,25-dihydroxyvitamin D2 + H+ + NADPH + O2 -> 1-alpha,24R,25-trihydroxyvitamin D2 + H2O + NADP+ in the mitochondria. HMR_8005, no gene assigned.
- lumisterol 3 <-> previtamin D3 in the cytosol. HMR_8012, no gene assigned.
- previtamin D3 <-> provitamin D3 in the cytosol. HMR_8011, no gene assigned.
- provitamin D3 -> vitamin D3 in the cytosol. HMR 2114, no gene assigned.
- H+ + NADPH + O2 + vitamin D3 -> calcidiol + H2O + NADP+ in the cytosol. HMR_2115 (EC 1.14.13.159), encoded by LOC100673483. PMID 15465040, 7937829.
- calcidiol + H+ + NADPH + O2 -> calcitriol + H2O + NADP+ in the cytosol. HMR_2118 (EC 1.14.13.13), encoded by LOC100657886 and CUBN and LRP2 and GC. PMID 11856765, 12855575.
- calcidiol + H+ + NADPH + O2 -> 23s,25-dihydroxyvitamin D3 + H2O + NADP+ in the cytosol. HMR_2129 (EC 1.14.13.-), encoded by ENSLAFG00000017583 or COQ6. PMID 11012668.
- 23s,25-dihydroxyvitamin D3 + H+ + NADH + O2 -> 23S,25,26-trihydroxyvitamin D3 + H2O + NAD+ in the cytosol. HMR_2131 (EC 1.14.13.-), encoded by ENSLAFG00000017583 or COQ6. PMID 11012668.
- 23S,25,26-trihydroxyvitamin D3 + O2 -> 25-hydroxyvitamin D3-26,23-lactol + H2O2 in the cytosol. HMR_2133 (EC 1.14.13.-), encoded by ENSLAFG00000017583 or COQ6. PMID 11012668.
- 25-hydroxyvitamin D3-26,23-lactol + O2 -> 25-hydroxyvitamin D3-26,23-lactone + H2O2 in the cytosol. HMR_2135 (EC 1.14.13.-), encoded by ENSLAFG00000017583 or COQ6. PMID 11012668.
- calcidiol + H+ + NADPH + O2 -> (24R)-24,25-dihydroxycalciol + H2O + NADP+ in the cytosol. HMR_2137 (EC 1.14.13.126), encoded by LOC100663262. PMID 12466393, 12485911.
- (24R)-24,25-dihydroxycalciol + H+ + NADH + O2 -> calcitetrol + H2O + NAD+ in the cytosol. HMR_2139 (EC 1.14.13.126), encoded by LOC100663262.
- calcitetrol + H+ + NADPH + O2 -> 24-oxo-1alpha,25-dihydroxyvitamin D3 + 2 H2O + NADP+ in the cytosol. HMR_2142 (EC 1.14.13.-), encoded by ENSLAFG00000017583 or COQ6.
- 24-oxo-1alpha,25-dihydroxyvitamin D3 + H+ + NADPH + O2 -> 24-oxo-1alpha,23,25-trihydroxyvitamin D3 + H2O + NADP+ in the cytosol. HMR_2144 (EC 1.14.13.-), encoded by ENSLAFG00000017583 or COQ6. PMID 11012668.
- previtamin D3 <-> vitamin D3 in the cytosol. HMR_8014, no gene assigned.
- previtamin D3 <-> tachysterol 3 in the cytosol. HMR_8013, no gene assigned.
- NADPH + O2 + 24,25,26,27-Tetranor-23-Oxo-Hydroxyvitamin D3 -> calcitroic acid + H2O + NADP+ in the cytosol. RE3144 (EC 2.3.1.16), no gene assigned. PMID 11012668.
- NADPH + O2 + 24,25,26,27-Tetranor-23-Oxo-Hydroxyvitamin D3 -> calcitroic acid + H2O + NADP+ in the mitochondria. RE3144, encoded by LOC100663262. PMID 11012668.

Genes: LOC100673483, LOC100662261, LOC100657886, CUBN, LRP2, GC, ENSLAFG00000017583, COQ6, LOC100663262